Organism: Solilutibacter silvestris. Proteins placed by automatic annotation (unreviewed entries).

Sub-pathway: adenosylcobalamin from cob(II)yrinate a,c-diamide
Step 2 of 7: corrinoid adenosyltransferase (EC 2.5.1.17). Genes: Lysil_1688 (A0A2K1PXJ8)
  2 cob(II)yrinate a,c diamide + reduced [electron-transfer flavoprotein] + 2 ATP = 2 adenosylcob(III)yrinate a,c-diamide + 2 triphosphate + oxidized [electron-transfer flavoprotein] + 3 H(+) [RHEA:11528]
  2 cob(II)alamin + reduced [electron-transfer flavoprotein] + 2 ATP = 2 adenosylcob(III)alamin + 2 triphosphate + oxidized [electron-transfer flavoprotein] + 3 H(+) [RHEA:28671]

Sub-pathway: precorrin-2 from uroporphyrinogen III
Step 1 of 1: uroporphyrinogen-III C-methyltransferase (EC 2.1.1.107); precorrin-2 dehydrogenase (EC 1.3.1.76); sirohydrochlorin ferrochelatase (EC 4.99.1.4). Genes: cysG (Lysil_1020, A0A2K1Q324)
  uroporphyrinogen III + 2 S-adenosyl-L-methionine = precorrin-2 + 2 S-adenosyl-L-homocysteine + H(+) [RHEA:32459]
  precorrin-2 + NAD(+) = sirohydrochlorin + NADH + 2 H(+) [RHEA:15613]
  siroheme + 2 H(+) = sirohydrochlorin + Fe(2+) [RHEA:24360]

Pathway: adenosylcobalamin biosynthesis (cofactor biosynthesis) in Solilutibacter silvestris.
